Organism: Vaccinium macrocarpon
Source: MapMan bin assignment (PLAZA 5.0)

Genes assigned to this bin (1):
- vmacro17599

MapMan bin: External stimuli response > temperature > heat response > cytosolic chaperone (Hsp101)
Identifier: 26.4.2.3
Parent bin: External stimuli response > temperature > heat response
